methylglyoxal degradation III

Organism: Hordeum vulgare subsp. vulgare
Source: BarleyCyc enzyme list, placed on PMN pathways by enzyme name (computationally predicted pathway/genome database)

Identifier: PWY-5453
Pathway class: Methylglyoxal Detoxification
Linked pathways: methylglyoxal -> L-threonine degradation III (to methylglyoxal)
Evidence in the reference record: experimental

Summary (from the reference record of this pathway):
General Background

Methylglyoxal is produced in small amounts during glycolysis (via glycerone phosphate), fatty acid metabolism (via acetone), and protein metabolism (via aminoacetone). Methylglyoxal is highly toxic, most likely as a result of its interaction with protein side chains (see [PMID 10597025] for a review). There are several pathways for the detoxification of methylglyoxal, based on different enzymes that are able to convert methylglyoxal to less toxic compounds. These enzymes include glyoxalase enzymes, methylglyoxal reductases, aldose reductases, aldehyde reductases and methylglyoxal dehydrogenases.

About This Pathway

There are several pathways for the removal of methylglyoxal. In this pathway, methylglyoxal is reduced to acetol by the action of various enymes possessing L-glyceraldehyde 3-phosphate reductase activity. Most of the enzymes that have been characterized with this activity belong to the family of NADPH-dependent aldo-keto reductases (AKRs). For example, the human aldose reductase (EC 1.1.1.21) and aldehyde reductase (EC 1.1.1.2) are both capable of reducing methylglyoxal to acetol [PMID 1537826]. Other mammalian AKRs that were shown to catalyze this reaction include AKR1, AKR1A, AKR1B1, AKR7, AKR7A2 and AKR7A5 [PMID 16919, 10510318, 12123834, 12604212].

Several Escherichia coli K-12 enzymes homologous to the mammalian AKRs have also been shown to catalyze the same reaction [PMID 9095467]. Overexpression of the aldo-keto reductase AKR14A1, encoded by the yghZ gene, leads to increased resistance to methylglyoxal [PMID 12583903]. In addition, three other genes ( yeaE, dkgA, and dkgB) were shown to encode proteins with similar activities [PMID 16077126]. All four proteins were purified, and shown to catalyze the reaction in vitro, in the presence of NADPH. A similar enzyme has been identified in cyanobacteria [PMID 16804176].

A variation has been found in the Saccharomycete fungus Cyberlindnera mrakii, in which an NADH-dependent methylglyoxal reductase has been documented [Inoue92].

Prolonged incubations of Escherichia coli cell-free extracts with methylglyoxal resulted in conversion of acetol to (S)-propane-1,2-diol [PMID 16077126]. The enzyme proposed to catalyze this reaction is L-1,2-propanediol dehydrogenase / glycerol dehydrogenase [PMID 6183251, 3920199]. A similar conversion has been observed in other microorganisms, such as Thermoanaerobacterium thermosaccharolyticum [Cameron86]. In bacteria (S)-propane-1,2-diol is a dead-end metabolite and exits the cell rapidly [PMID 2644239].

The same reaction has also been observed in mammalian systems, where it is catalyzed by aldose reductase [PMID 1537826]. In mammals (S)-propane-1,2-diol is metabolized in the liver to L-lactate [PMID 1537826].

Steps:
1. H+ + methylglyoxal + NADPH => hydroxyacetone + NADP+ (EC 1.1.1.21; RXN0-4281)
   enzyme: methylglyoxal reductase, encoded by HORVU.MOREX.r3.5HG0510360, HORVU.MOREX.r3.7HG0659400, HORVU.MOREX.r3.1HG0018800, HORVU.MOREX.r3.1HG0084700, HORVU.MOREX.r3.3HG0225490, HORVU.MOREX.r3.2HG0111130
2. hydroxyacetone + NADH + H+ <=> (S)-propane-1,2-diol + NAD+ (RXN-8632)
   no enzyme is linked to this step in the database

Genes (6): HORVU.MOREX.r3.5HG0510360, HORVU.MOREX.r3.7HG0659400, HORVU.MOREX.r3.1HG0018800, HORVU.MOREX.r3.1HG0084700, HORVU.MOREX.r3.3HG0225490, HORVU.MOREX.r3.2HG0111130
